Galactose metabolism in Thermocrinis ruber

Class: Carbohydrate metabolism. Proteins placed by automatic annotation (unreviewed entries).

Member: UDP-glucose 4-epimerase (EC 5.1.3.2). Genes: THERU_00585 (W0DAX8)
  UDP-alpha-D-glucose = UDP-alpha-D-galactose [RHEA:22168]
